Tryptophan metabolism - Streptosporangium roseum
KEGG pathway sro00380
Organism: Streptosporangium roseum (Prokaryotes > Bacteria > Actinomycetota > Streptosporangium)
Genes are placed on KEGG's reference pathway by orthology. The organism may not use every step.
Class: Metabolism > Amino acid metabolism

[Tryptophan metabolism, tryptophan => kynurenine => 2-aminomuconate (module M00038, partly present)]
1. L-Tryptophan => L-Formylkynurenine. L-Tryptophan + Oxygen <=> L-Formylkynurenine (R00678, EC 1.13.11.11). Catalysed by tryptophan 2,3-dioxygenase: Sros_6248, Sros_6949.
2. L-Formylkynurenine => L-Kynurenine. Reaction R01959. No gene is listed for this step.
3. L-Kynurenine => 3-Hydroxy-L-kynurenine. L-Kynurenine + Oxygen + NADPH + H+ <=> 3-Hydroxy-L-kynurenine + NADP+ + H2O (R01960, EC 1.14.13.9). Catalysed by kynurenine 3-monooxygenase: Sros_2189.
4. 3-Hydroxy-L-kynurenine => 3-Hydroxyanthranilate. 3-Hydroxy-L-kynurenine + H2O <=> 3-Hydroxyanthranilate + L-Alanine (R02668, EC 3.7.1.3). Catalysed by kynureninase: Sros_9107.
5. 3-Hydroxyanthranilate => 2-Amino-3-carboxymuconate semialdehyde. 3-Hydroxyanthranilate + Oxygen <=> 2-Amino-3-carboxymuconate semialdehyde (R02665, EC 1.13.11.6). Catalysed by 3-hydroxyanthranilate 3,4-dioxygenase: Sros_9110.
6. 2-Amino-3-carboxymuconate semialdehyde => 2-Aminomuconate semialdehyde. 2-Amino-3-carboxymuconate semialdehyde <=> 2-Aminomuconate semialdehyde + CO2 (R04323, EC 4.1.1.45). Catalysed by aminocarboxymuconate-semialdehyde decarboxylase: Sros_4717, Sros_9109.
7. 2-Aminomuconate semialdehyde => 2-Aminomuconate. 2-Aminomuconate semialdehyde + NAD+ + H2O <=> 2-Aminomuconate + H+ + NADH (R03889, EC 1.2.1.32). Catalysed by aminomuconate-semialdehyde/2-hydroxymuconate-6-semialdehyde dehydrogenase: Sros_7502, Sros_9116.

[Further reactions]
  3-Hydroxyanthranilate => Cinnavalininate. 2 3-Hydroxyanthranilate + 4 Oxygen <=> Cinnavalininate + 2 Superoxide + 2 Hydrogen peroxide + 2 H+ (R02670, EC 1.11.1.6). Catalysed by catalase: Sros_0517, Sros_5492, Sros_5497.
  Indole-3-acetaldehyde => Indole-3-acetate. Indole-3-acetaldehyde + NAD+ + H2O <=> Indole-3-acetate + NADH + H+ (R02678, EC 1.2.1.3). Catalysed by aldehyde dehydrogenase (NAD+): Sros_0778, Sros_7323, Sros_7969.
  L-Tryptophan => Indolepyruvate. L-Tryptophan + H2O + Oxygen <=> Indolepyruvate + Ammonia + Hydrogen peroxide (R00677, EC 1.4.3.2). Catalysed by L-amino-acid oxidase: Sros_5603.
  (Indol-3-yl)acetamide => Indole-3-acetate. (Indol-3-yl)acetamide + H2O <=> Indole-3-acetate + Ammonia (R03096, EC 3.5.1.4). Catalysed by amidase: Sros_0781, Sros_2905, Sros_7330.
  L-Formylkynurenine => Formylanthranilate. L-Formylkynurenine + H2O <=> Formylanthranilate + L-Alanine (R03936, EC 3.7.1.3). Catalysed by kynureninase: Sros_9107.
  L-Kynurenine => Anthranilate. L-Kynurenine + H2O <=> Anthranilate + L-Alanine (R00987, EC 3.7.1.3). Catalysed by kynureninase: Sros_9107.
  3-Hydroxykynurenamine => 4,8-Dihydroxyquinoline. 3-Hydroxykynurenamine + Oxygen <=> 4,8-Dihydroxyquinoline + Ammonia + Hydrogen peroxide (R04907, EC 1.4.3.4). Catalysed by monoamine oxidase: Sros_8119, Sros_5603.
  2-Oxoadipate => Glutaryl-CoA. 2-Oxoadipate + CoA + NAD+ <=> Glutaryl-CoA + CO2 + NADH + H+ (R01933, EC 1.2.1.-). Catalysed by dihydrolipoyl dehydrogenase: Sros_0616, Sros_2645; 2-oxoglutarate dehydrogenase E2 component (dihydrolipoamide succinyltransferase): Sros_2207, Sros_6845.
  Glutaryl-CoA => Crotonoyl-CoA. Glutaryl-CoA + Electron-transferring flavoprotein <=> Crotonoyl-CoA + Reduced electron-transferring flavoprotein + CO2 (R02488, EC 1.3.8.6). Catalysed by glutaryl-CoA dehydrogenase: Sros_5749, Sros_6905, Sros_9061.
  Crotonoyl-CoA => (S)-3-Hydroxybutanoyl-CoA. (S)-3-Hydroxybutanoyl-CoA <=> Crotonoyl-CoA + H2O (R03026, EC 4.2.1.17). Catalysed by enoyl-CoA hydratase: Sros_8123, Sros_8352.
  Acetoacetyl-CoA => Acetyl-CoA. 2 Acetyl-CoA <=> CoA + Acetoacetyl-CoA (R00238, EC 2.3.1.9). Catalysed by acetyl-CoA C-acetyltransferase: Sros_1484, Sros_1534, Sros_1546, Sros_1697, Sros_5456, Sros_8290, Sros_8569.
  2-Aminomuconate => gamma-Oxalocrotonate. 2-Aminomuconate + H2O <=> gamma-Oxalocrotonate + Ammonia (R03887, EC 3.5.99.5). Catalysed by 2-aminomuconate deaminase: Sros_9111.
  5-Hydroxykynurenamine => 4,6-Dihydroxyquinoline. 5-Hydroxykynurenamine + H2O + Oxygen <=> 4,6-Dihydroxyquinoline + Ammonia + Hydrogen peroxide + H2O (R04908, EC 1.4.3.4). Catalysed by monoamine oxidase: Sros_8119, Sros_5603.
  Serotonin => 5-Hydroxyindoleacetaldehyde. Serotonin + H2O + Oxygen <=> 5-Hydroxyindoleacetaldehyde + Ammonia + Hydrogen peroxide (R02908, EC 1.4.3.4). Catalysed by monoamine oxidase: Sros_8119, Sros_5603.
  5-Hydroxyindoleacetaldehyde => 5-Hydroxyindoleacetate. 5-Hydroxyindoleacetaldehyde + NAD+ + H2O <=> 5-Hydroxyindoleacetate + H+ + NADH (R04903, EC 1.2.1.3). Catalysed by aldehyde dehydrogenase (NAD+): Sros_0778, Sros_7323, Sros_7969.
  Melatonin => 6-Hydroxymelatonin. Melatonin + [Reduced NADPH---hemoprotein reductase] + Oxygen <=> 6-Hydroxymelatonin + [Oxidized NADPH---hemoprotein reductase] + H2O (R03629, EC 1.14.14.1). Catalysed by cytochrome P450 / NADPH-cytochrome P450 reductase: Sros_6421.
  Tryptamine => Indole-3-acetaldehyde. Tryptamine + H2O + Oxygen <=> Indole-3-acetaldehyde + Ammonia + Hydrogen peroxide (R02173, EC 1.4.3.4). Catalysed by monoamine oxidase: Sros_8119, Sros_5603.
